Tetrahydrobiopterin biosynthesis in Umbelopsis vinacea

Class: Cofactor biosynthesis. Proteins placed by automatic annotation (unreviewed entries).

Sub-pathway: tetrahydrobiopterin from 7,8-dihydroneopterin triphosphate
Step 1 of 3: 6-pyruvoyltetrahydropterin synthase (EC 4.2.3.12). Genes: INT44_002759 (A0A8H7Q6N8)
  7,8-dihydroneopterin 3'-triphosphate = 6-pyruvoyl-5,6,7,8-tetrahydropterin + triphosphate + H(+) [RHEA:22048]
